MapMan bin: Coenzyme metabolism > chlorophyll metabolism > chlorophyll catabolism > PAO-phyllobilin pathway > pheophorbide a oxygenase (PAO)
Species: Chenopodium quinoa
Database: MapMan bin assignment (PLAZA 5.0)
Identifier: 7.13.2.5.3
Parent bin: Coenzyme metabolism > chlorophyll metabolism > chlorophyll catabolism > PAO-phyllobilin pathway

Genes assigned to this bin (2):
- AUR62014978
- LOC110730868 (pheophorbide a oxygenase, chloroplastic-like)
